MapMan bin: Protein biosynthesis > aminoacyl-tRNA synthetase activities > serine-tRNA ligase
Species: Solanum tuberosum
Database: MapMan bin assignment (PLAZA 5.0)
Identifier: 17.2.18
Parent bin: Protein biosynthesis > aminoacyl-tRNA synthetase activities

Genes assigned to this bin (2):
- LOC102580921 (serine--tRNA ligase)
- LOC102589369 (serine--tRNA ligase-like)
